Butanoate metabolism in Brevundimonas subvibrioides ATCC 15264
Subsystem of AGORA2 Brevundimonas subvibrioides ATCC 15264, a genome-scale metabolic model of Brevundimonas subvibrioides ATCC 15264, version 2.01. It holds 9 reactions and 9 genes.

reaction | equation | compartment | EC | gene rule | PMID
ACOAD2: acyl-CoA dehydrogenase (hexanoyl-CoA) | H+ + trans-Hex-2-enoyl-CoA + NADH <=> Hexanoyl-CoA (n-C6:0CoA) + NAD+ | cytosol | 1.3.8.1 | BRESU_RS04140 | -
BDH: (R)-3-Hydroxybutanoate:NAD+ oxidoreductase | (R)-3-hydroxybutyrate + NAD+ <=> Acetoacetate + H+ + NADH | cytosol | 1.1.1.30 | BRESU_RS12760 | -
HMGL: Hydroxymethylglutaryl-CoA lyase | Hydroxymethylglutaryl-CoA => Acetoacetate + Acetyl-CoA | cytosol | 4.1.3.4 | BRESU_RS16140 | -
PHPB2i: acetoacetyl-CoA reductase reversible | Acetoacetyl-CoA + H+ + NADPH => (S)-3-hydroxybutanoyl-CoA(4-) + NADP+ | cytosol | - | BRESU_RS01335 | -
3HBCOAE: (S)-3-Hydroxybutanoyl-coa[c] 3-epimerase | (S)-3-hydroxybutanoyl-CoA(4-) <=> (R)-3-hydroxybutanoyl-CoA(4-) | cytosol | 5.1.2.3 | BRESU_RS03045 | -
SSALxr: succinate-semialdehyde dehydrogenase (NAD), reversible | H2O + NAD+ + Succinic semialdehyde <=> 2 H+ + NADH + Succinate | cytosol | 1.2.1.16, 1.2.1.24 | BRESU_RS01670 | -
SSALyr: succinate-semialdehyde dehydrogenase (NADP), reversible | H2O + NADP+ + Succinic semialdehyde <=> 2 H+ + NADPH + Succinate | cytosol | 1.2.1.16 | BRESU_RS00840 or BRESU_RS01670 or BRESU_RS10165 | -
ACOAD1: acyl-CoA dehydrogenase (butanoyl-CoA) | crotonoyl-CoA(4-) + H+ + NADH <=> Butanoyl-CoA + NAD+ | cytosol | 1.3.8.1 | BRESU_RS04140 | -
ACOAD1fi: acyl-CoA dehydrogenase (butanoyl-CoA) | Butanoyl-CoA + FAD => crotonoyl-CoA(4-) + FADH2 | cytosol | - | BRESU_RS11920 | -

Genes: BRESU_RS03045, BRESU_RS04140, BRESU_RS11920, BRESU_RS12760, BRESU_RS16140, BRESU_RS01335, BRESU_RS01670, BRESU_RS00840, BRESU_RS10165